One subsystem of EMBL GEMs Caldanaerobius polysaccharolyticus DSM 13641, a genome-scale metabolic model of Caldanaerobius polysaccharolyticus DSM 13641: 79 reactions and 33 genes.
The model file names no subsystems; reactions are grouped by the subsystem or pathway that their identifiers have in BiGG, VMH, KEGG or MetaCyc, so a group may be only a fragment of its pathway.

1. Adenylate kinase, EC 2.7.4.3
   AMP + ATP <-> 2 ADP  (cytosol)
   Genes: WP_026486950.1

2. Adentylate kinase (GTP), EC 2.7.4.4
   AMP + GTP <-> ADP + GDP  (cytosol)
   Genes: WP_026486950.1

3. Adenosine kinase, EC 2.7.1.74
   Adenosine + ATP -> ADP + AMP + H+  (cytosol)
   Genes: WP_026486950.1

4. Ap4A synthetase, EC 2.7.7
   2 ATP + H+ -> P1,P4-Bis(5'-adenosyl) tetraphosphate + Diphosphate  (cytosol)
   Genes: WP_084295242.1

5. Ap4A hydrolase, EC 3.6.1.41
   P1,P4-Bis(5'-adenosyl) tetraphosphate + H2O -> 2 ADP + 2 H+  (cytosol)

6. ATP amine hydrolysis (spontaneous), EC 3.5.4.18
   ATP + H+ + H2O -> ITP + Ammonium  (cytosol)
   Genes: none (spontaneous)

7. Adentylate kinase (ITP)
   AMP + ITP <-> ADP + IDP  (cytosol)
   Genes: WP_026486950.1

8. Nucleoside-triphosphatase (ITP), EC 3.6.1.5
   H2O + ITP -> H+ + IDP + Phosphate  (cytosol)
   Genes: WP_026487210.1

9. Nucleoside triphosphate pyrophosphorylase (itp), EC 3.6.1.8
   H2O + ITP -> H+ + IMP + Diphosphate  (cytosol)
   Genes: WP_026486713.1 or WP_026486840.1

10. Cytosine deaminase, EC 3.5.4.1
   Cytosine + H+ + H2O -> Ammonium + Uracil  (cytosol)
   Genes: WP_035172354.1

11. Dihydrouracil dehydrogenase (NAD), EC 1.3.1.1
   5,6-dihydrouracil + NAD+ <-> H+ + NADH + Uracil  (cytosol)

12. Deoxyuridine phosphorylase, EC 2.4.2.4
   Deoxyuridine + Phosphate <-> 2-Deoxy-D-ribose 1-phosphate + Uracil  (cytosol)
   Genes: WP_026486007.1 or WP_026486555.1

13. Purine-nucleoside phosphorylase (Deoxyadenosine), EC 2.4.2.1
   Deoxyadenosine + Phosphate <-> 2-Deoxy-D-ribose 1-phosphate + Adenine  (cytosol)
   Genes: WP_026486007.1

14. Purine-nucleoside phosphorylase (Deoxyguanosine), EC 2.4.2.4
   Deoxyguanosine + Phosphate <-> 2-Deoxy-D-ribose 1-phosphate + Guanine  (cytosol)
   Genes: WP_026486007.1

15. Purine-nucleoside phosphorylase (Deoxyinosine), EC 2.4.2.4
   Deoxyinosine + Phosphate <-> 2-Deoxy-D-ribose 1-phosphate + Hypoxanthine  (cytosol)
   Genes: WP_026486007.1

16. Thymidine phosphorylase, EC 2.4.2.4
   Phosphate + Thymidine <-> 2-Deoxy-D-ribose 1-phosphate + Thymine  (cytosol)
   Genes: WP_026486555.1

17. Hypoxanthine phosphoribosyltransferase (Hypoxanthine), EC 2.4.2.8
   Hypoxanthine + 5-Phospho-alpha-D-ribose 1-diphosphate -> IMP + Diphosphate  (cytosol)
   Genes: WP_026487084.1

18. Purine-nucleoside phosphorylase (Inosine), EC 2.4.2.15
   Inosine + Phosphate <-> Hypoxanthine + Alpha-D-Ribose 1-phosphate  (cytosol)
   Genes: WP_026486007.1

19. Purine-nucleoside phosphorylase (Adenosine), EC 2.4.2.1
   Adenosine + Phosphate <-> Adenine + Alpha-D-Ribose 1-phosphate  (cytosol)
   Genes: WP_026486007.1

20. Adenine phosphoribosyltransferase, EC 2.4.2.8
   Adenine + 5-Phospho-alpha-D-ribose 1-diphosphate -> AMP + Diphosphate  (cytosol)
   Genes: WP_026487145.1 or WP_026487500.1

21. Purine-nucleoside phosphorylase (Guanosine), EC 2.4.2.15
   Guanosine + Phosphate <-> Guanine + Alpha-D-Ribose 1-phosphate  (cytosol)
   Genes: WP_026486007.1

22. Guanine phosphoribosyltransferase, EC 2.4.2.8
   Guanine + 5-Phospho-alpha-D-ribose 1-diphosphate -> GMP + Diphosphate  (cytosol)
   Genes: WP_026487084.1 or WP_026487145.1 or WP_026487500.1

23. Guanylate kinase (GMP:ATP), EC 2.7.4.8
   ATP + GMP <-> ADP + GDP  (cytosol)
   Genes: WP_026487198.1

24. Purine-nucleoside phosphorylase (Xanthosine), EC 2.4.2.1
   Phosphate + Xanthosine <-> Alpha-D-Ribose 1-phosphate + Xanthine  (cytosol)
   Genes: WP_026486007.1

25. Pyrimidine-nucleoside phosphorylase (uracil), EC 2.4.2.3
   Phosphate + Uridine <-> Alpha-D-Ribose 1-phosphate + Uracil  (cytosol)
   Genes: WP_026486555.1

26. Uracil phosphoribosyltransferase, EC 2.4.2.9
   5-Phospho-alpha-D-ribose 1-diphosphate + Uracil -> Diphosphate + UMP  (cytosol)
   Genes: WP_026486375.1 or WP_026487462.1

27. UMP kinase, EC 2.7.4.4
   ATP + UMP <-> ADP + UDP  (cytosol)
   Genes: WP_026485892.1 or WP_084295285.1

28. Xanthine phosphoribosyltransferase, EC 2.4.2.8
   5-Phospho-alpha-D-ribose 1-diphosphate + Xanthine -> Diphosphate + Xanthosine 5'-phosphate  (cytosol)
   Genes: WP_026487145.1

29. Cytidine deaminase, EC 3.5.4.5
   Cytidine + H+ + H2O -> Ammonium + Uridine  (cytosol)
   Genes: WP_026486556.1

30. Uridine kinase  ATPUridine, EC 2.7.1.48
   ATP + Uridine -> ADP + H+ + UMP  (cytosol)
   Genes: WP_026487460.1

31. Uridine kinase (GTP:Uridine), EC 2.7.1.48
   GTP + Uridine -> GDP + H+ + UMP  (cytosol)
   Genes: WP_026487460.1

32. Cytidine kinase (GTP), EC 2.7.1.48
   Cytidine + GTP -> CMP + GDP + H+  (cytosol)
   Genes: WP_026487460.1

33. Cytidylate kinase (CMP), EC 2.7.4.25
   ATP + CMP <-> ADP + CDP  (cytosol)
   Genes: WP_084295285.1

34. Nucleoside-diphosphate kinase (ATP:CDP), EC 2.7.4.6
   ATP + CDP <-> ADP + CTP  (cytosol)
   Genes: WP_026486874.1

35. Nucleoside-triphosphatase (CTP), EC 3.6.1.5
   CTP + H2O -> CDP + H+ + Phosphate  (cytosol)
   Genes: WP_026487210.1

36. Ribonucleoside-diphosphate reductase (CDP), EC 1.17.4.1
   CDP + Reduced thioredoxin -> DCDP + H2O + Oxidized thioredoxin  (cytosol)
   Genes: WP_026487012.1 or WP_026487506.1

37. Cytidylate kinase (dCMP), EC 2.7.4.25
   ATP + DCMP <-> ADP + DCDP  (cytosol)
   Genes: WP_084295285.1

38. Nucleoside-diphosphate kinase (ATP:dCDP), EC 2.7.4.6
   ATP + DCDP <-> ADP + DCTP  (cytosol)
   Genes: WP_026486874.1

39. Nucleoside triphosphate pyrophosphorylase (dctp), EC 3.6.1.65
   DCTP + H2O -> DCMP + H+ + Diphosphate  (cytosol)
   Genes: WP_026486840.1

40. 5'-nucleotidase (dCMP), EC 3.1.3.89
   DCMP + H2O -> Deoxycytidine + Phosphate  (cytosol)

41. Deoxycytidine deaminase, EC 3.5.4.5
   Deoxycytidine + H+ + H2O -> Deoxyuridine + Ammonium  (cytosol)
   Genes: WP_026486556.1

42. Nucleoside triphosphate pyrophosphorylase (ctp), EC 3.6.1.8
   CTP + H2O -> CMP + H+ + Diphosphate  (cytosol)
   Genes: WP_026486840.1

43. Ribonucleoside triphosphate reductase  CTP, EC 1.17.4.2
   CTP + Reduced thioredoxin -> DCTP + H2O + Oxidized thioredoxin  (cytosol)
   Genes: WP_026486520.1

44. Diguanylate cyclase
   2 GTP -> 2 Diphosphate + Cyclic diguanosine monophosphate  (cytosol)
   Genes: WP_026485543.1 or WP_026485732.1 or WP_026487310.1 or WP_051585887.1 or WP_051585942.1

45. GTP amine hydrolysis (spontaneous)
   GTP + H+ + H2O -> Ammonium + XTP  (cytosol)
   Genes: none (spontaneous)

46. Nucleoside triphosphate pyrophosphorylase (xtp), EC 3.6.1.66
   H2O + XTP -> H+ + Diphosphate + Xanthosine 5'-phosphate  (cytosol)
   Genes: WP_026486713.1

47. Linear diguanylate phosphodiesterase
   H2O + 5-Phosphoguanylyl(3->5)guanosine -> 2 GMP + H+  (cytosol)

48. Nucleoside-diphosphate kinase (ATP:GDP), EC 2.7.4.6
   ATP + GDP <-> ADP + GTP  (cytosol)
   Genes: WP_026486874.1

49. Nucleoside-diphosphate kinase (ATP:UDP), EC 2.7.4.6
   ATP + UDP <-> ADP + UTP  (cytosol)
   Genes: WP_026486874.1

50. Nucleoside triphosphate pyrophosphorylase (utp), EC 3.6.1.8
   H2O + UTP -> H+ + Diphosphate + UMP  (cytosol)
   Genes: WP_026486840.1

51. Ribonucleoside triphosphate reductase  UTP, EC 1.17.4.2
   Reduced thioredoxin + UTP -> DUTP + H2O + Oxidized thioredoxin  (cytosol)
   Genes: WP_026486520.1

52. DUTP diphosphatase, EC 3.6.1.23
   DUTP + H2O -> DUMP + H+ + Diphosphate  (cytosol)
   Genes: WP_026487656.1

53. Thymidylate synthase, EC 2.1.1.45
   DUMP + 5,10-Methylenetetrahydrofolate -> 7,8-Dihydrofolate + DTMP  (cytosol)
   Genes: WP_026486991.1

54. DTMP kinase, EC 2.7.4.9
   ATP + DTMP <-> ADP + DTDP  (cytosol)
   Genes: WP_026486395.1

55. Nucleoside-diphosphate kinase (ATP:dTDP), EC 2.7.4.6
   ATP + DTDP <-> ADP + DTTP  (cytosol)
   Genes: WP_026486874.1

56. Nucleoside triphosphate pyrophosphorylase (dttp), EC 3.6.1.19
   DTTP + H2O -> DTMP + H+ + Diphosphate  (cytosol)
   Genes: WP_026486840.1

57. Uridylate kinase (dUMP), EC 2.7.4.9
   ATP + DUMP <-> ADP + DUDP  (cytosol)
   Genes: WP_026485892.1 or WP_026486395.1 or WP_084295285.1

58. Nucleoside-diphosphate kinase (ATP:dUDP), EC 2.7.4.6
   ATP + DUDP <-> ADP + DUTP  (cytosol)
   Genes: WP_026486874.1

59. Nicotinate-nucleotide adenylyltransferase, EC 2.7.7.18
   ATP + H+ + Nicotinate D-ribonucleotide <-> Deamino-NAD+ + Diphosphate  (cytosol)
   Genes: WP_026485954.1

60. Nucleoside-triphosphatase (GTP), EC 3.6.5.6
   GTP + H2O -> GDP + H+ + Phosphate  (cytosol)
   Genes: WP_026487210.1

61. Nucleoside triphosphate pyrophosphorylase (gtp), EC 3.6.1.8
   GTP + H2O -> GMP + H+ + Diphosphate  (cytosol)
   Genes: WP_026486840.1

62. Nucleoside triphosphate pyrophosphorylase (atp), EC 3.6.1.8
   ATP + H2O -> AMP + H+ + Diphosphate  (cytosol)
   Genes: WP_026486840.1

63. Ribonucleoside-diphosphate reductase (ADP), EC 1.17.4.1
   ADP + Reduced thioredoxin -> DADP + H2O + Oxidized thioredoxin  (cytosol)
   Genes: WP_026487012.1 or WP_026487506.1

64. Deoxyadenylate kinase, EC 2.7.4.3
   ATP + DAMP <-> ADP + DADP  (cytosol)
   Genes: WP_026486166.1 or WP_026486950.1

65. Nucleoside-diphosphate kinase (ATP:dADP), EC 2.7.4.6
   ATP + DADP <-> ADP + DATP  (cytosol)
   Genes: WP_026486874.1

66. DATP amine hydrolysis (spontaneous)
   DATP + H+ + H2O -> DITP + Ammonium  (cytosol)
   Genes: none (spontaneous)

67. Nucleoside triphosphate pyrophosphorylase (ditp), EC 3.6.1.66
   DITP + H2O -> DIMP + H+ + Diphosphate  (cytosol)
   Genes: WP_026486713.1 or WP_026486840.1

68. 5'-nucleotidase (dIMP)
   DIMP + H2O -> Deoxyinosine + Phosphate  (cytosol)

69. Nucleoside triphosphate pyrophosphorylase (datp), EC 3.6.1.19
   DATP + H2O -> DAMP + H+ + Diphosphate  (cytosol)
   Genes: WP_026486840.1

70. Ribonucleoside-diphosphate reductase (GDP), EC 1.17.4.1
   GDP + Reduced thioredoxin -> DGDP + H2O + Oxidized thioredoxin  (cytosol)
   Genes: WP_026487012.1 or WP_026487506.1

71. Deoxyguanylate kinase (dGMP:ATP), EC 2.7.4.8
   ATP + DGMP <-> ADP + DGDP  (cytosol)
   Genes: WP_026487198.1

72. Nucleoside-diphosphate kinase (ATP:dGDP), EC 2.7.4.6
   ATP + DGDP <-> ADP + DGTP  (cytosol)
   Genes: WP_026486874.1

73. Nucleoside triphosphate pyrophosphorylase (dgtp), EC 3.6.1.19
   DGTP + H2O -> DGMP + H+ + Diphosphate  (cytosol)
   Genes: WP_026486840.1

74. Nucleoside triphosphate tripolyhydrolase, EC 3.1.5.1
   DGTP + H2O -> Deoxyguanosine + Inorganic triphosphate  (cytosol)
   Genes: WP_026485616.1

75. Ribonucleoside-diphosphate reductase (UDP), EC 1.17.4.1
   Reduced thioredoxin + UDP -> DUDP + H2O + Oxidized thioredoxin  (cytosol)
   Genes: WP_026487012.1 or WP_026487506.1

76. Ribonucleoside triphosphate reductase  ATP, EC 1.17.4.2
   ATP + Reduced thioredoxin -> DATP + H2O + Oxidized thioredoxin  (cytosol)
   Genes: WP_026486520.1

77. Ribonucleoside triphosphate reductase  GTP, EC 1.17.4.2
   GTP + Reduced thioredoxin -> DGTP + H2O + Oxidized thioredoxin  (cytosol)
   Genes: WP_026486520.1

78. Thymidine kinase (ATP:thymidine), EC 2.7.1.21
   ATP + Thymidine -> ADP + DTMP + H+  (cytosol)

79. Xanthosine hydrolase, EC 3.2.2.1
   H2O + Xanthosine -> D-Ribose + Xanthine  (cytosol)

Genes: WP_026486950.1, WP_026487145.1, WP_026487500.1, WP_084295242.1, WP_035172354.1, WP_026486556.1, WP_026487460.1, WP_084295285.1, WP_026486166.1, WP_026487198.1, WP_026485543.1, WP_026485732.1, WP_026487310.1, WP_051585887.1, WP_051585942.1, WP_026486395.1, WP_026486007.1, WP_026486555.1, WP_026487656.1, WP_026487084.1, WP_026486874.1, WP_026485954.1, WP_026487210.1, WP_026486840.1, WP_026486713.1, WP_026485616.1, WP_026487012.1, WP_026487506.1, WP_026486520.1, WP_026486991.1, WP_026485892.1, WP_026486375.1, WP_026487462.1

Subsystem: Nucleotide Salvage Pathway